Organism: Faecalibacter bovis ZY171143, genome GCF_017948305.1 (Bacteroidota); 2 of 2 orthologous groups of one pathway present.

- AdhE, Succinate-semialdehyde dehydrogenase (COG1012; EC 1.2.1.16): J9309_RS00515 (WP_230476514.1, 457 aa), J9309_RS05300 (WP_230477495.1, 501 aa), J9309_RS06720 (WP_230477815.1, 542 aa), J9309_RS08645 (WP_230475488.1, 471 aa), J9309_RS11555 (WP_230476036.1, 470 aa), J9309_RS12005 (WP_230476124.1, 683 aa), J9309_RS13225 (WP_230476354.1, 509 aa)
- PutA, Proline dehydrogenase (COG0506; EC 1.5.5.2): J9309_RS00255 (WP_230476463.1, 390 aa)

Pathway or system: Proline degradation.
